# Virion - Flavivirus and Alphavirus - Coturnix japonica (Japanese quail)
KEGG pathway cjo03264
Organism: Coturnix japonica (Japanese quail) (Eukaryotes > Animals > Birds > Galliformes)
Genes are placed on KEGG's reference pathway by orthology. The organism may not use every step.
Class: Genetic Information Processing > Information processing in viruses

Genes:
* TYRO3 (107314761): tyrosine-protein kinase receptor TYRO3 isoform X1 [K05116; EC 2.7.10.1]
* 107307704: hepatic lectin [K06563]
* 107320215: hepatitis A virus cellular receptor 1 homolog isoform X3 [K20413]
